Pathway: RNA degradation - Campylobacter lari RM2100
KEGG pathway cla03018
Organism: Campylobacter lari RM2100 (Prokaryotes > Bacteria > Campylobacterota > Campylobacter)
Genes are placed on KEGG's reference pathway by orthology. The organism may not use every step.
Class: Genetic Information Processing > Folding, sorting and degradation

## Genes
- rppH (CLA_0668): RNA pyrophosphohydrolase [K08311; EC 3.6.1.-]
- eno (CLA_0152): enolase [K01689; EC 4.2.1.11]
- pnp (CLA_0508): polynucleotide phosphorylase [K00962; EC 2.7.7.8]
- rnr (CLA_0949): ribonuclease R [K12573; EC 3.1.13.1]
- rho (CLA_0471): transcription termination factor [K03628]
- CLA_1214: ribonuclease Y [K18682; EC 3.1.-.-]
- CLA_0018: mRNA degradation ribonuclease J1/J2 (metallo-beta-lactamase superfamily) [K12574; EC 3.1.-.-]
- dnaK (CLA_0935): DnaK system heat shock chaperone [K04043]
- groEL (CLA_1034): 60 kD chaperonin (cpn60) [K04077; EC 5.6.1.7]
- ppk (CLA_1022): polyphosphate kinase [K00937; EC 2.7.4.1]
